A KEGG organism pathway
Organism: Mycolicibacterium goodii (Prokaryotes > Bacteria > Actinomycetota > Mycolicibacterium)
Derived from the reference map by orthology, which does not show that the pathway is active here.

Reactions
- Daidzin => Daidzein. Daidzin + H2O <=> Daidzein + beta-D-Glucose (R13051, EC 3.2.1.21). Catalysed by beta-glucosidase: AFA91_26795.
- Genistin => Genistein. Genistin + H2O <=> Genistein + beta-D-Glucose (R13052, EC 3.2.1.21). Catalysed by beta-glucosidase: AFA91_26795.
- Isoquercitrin => Quercetin. Isoquercitrin + H2O <=> Quercetin + beta-D-Glucose (R13065, EC 3.2.1.21). Catalysed by beta-glucosidase: AFA91_26795.
- Naringenin 7-O-beta-D-glucoside => Naringenin. Naringenin 7-O-beta-D-glucoside + H2O <=> Naringenin + beta-D-Glucose (R13081, EC 3.2.1.21). Catalysed by beta-glucosidase: AFA91_26795.

This pathway is Degradation of flavonoids - Mycolicibacterium goodii.
KEGG pathway mgo00946
Class: Metabolism > Biosynthesis of other secondary metabolites

Flavonoids are polyphenolic compounds with the C6-C3-C6 skeleton structure. Natural flavonoids, including their O-glycoside and C-glycoside forms, are synthesized as plant secondary metabolites and thus ubiquitously found in foods of plant origin. Because of the potential health benefits of dietary flavonoids, there has been much interest in characterizing the involvement of gut microbiome and identifying key metabolites and their interactions. For example, equol metabolized from soy products is known to have estrogenic activity.
